MapMan bin: Amino acid metabolism > degradation > branched-chain amino acid > acyl-CoA dehydrogenase oxidation > ETF-QO electron transfer flavoprotein-ubiquinone oxidoreductase
Species: Cyanidioschyzon merolae
Database: MapMan bin assignment (Mercator4 X4, Ensembl Plants 39)
Identifier: 4.2.7.8.2
Parent bin: Amino acid metabolism > degradation > branched-chain amino acid > acyl-CoA dehydrogenase oxidation

Genes assigned to this bin (1):
- CYME_CMT089C (electron transfer flavoprotein-ubiquinone oxidoreductase)
